MapMan bin: DNA damage response > DNA damage sensing and signalling > DNA damage checkpoint activation > ATR-ATRIP DNA damage sensor complex > kinase co-activator component ATRIP
Species: Salvia bowleyana
Database: MapMan bin assignment (PLAZA 5.0)
Identifier: 14.1.3.1.2
Parent bin: DNA damage response > DNA damage sensing and signalling > DNA damage checkpoint activation > ATR-ATRIP DNA damage sensor complex

Genes assigned to this bin (1):
- SalBow1G1748
